Pyridoxal 5'-phosphate biosynthesis in Eubacterium ruminantium

Class: Cofactor biosynthesis. Proteins placed by automatic annotation (unreviewed entries).

Member: pyridoxal 5'-phosphate synthase (glutamine hydrolyzing) (EC 4.3.3.6). Genes: pdxS (SAMN02745110_00478, A0A1T4KMW9)
  aldehydo-D-ribose 5-phosphate + D-glyceraldehyde 3-phosphate + L-glutamine = pyridoxal 5'-phosphate + L-glutamate + phosphate + 3 H2O + H(+) [RHEA:31507]
Member: pyridoxal 5'-phosphate synthase (glutamine hydrolyzing) (EC 4.3.3.6); glutaminase (EC 3.5.1.2). Genes: pdxT (SAMN02745110_00477, A0A1T4KMT6)
  aldehydo-D-ribose 5-phosphate + D-glyceraldehyde 3-phosphate + L-glutamine = pyridoxal 5'-phosphate + L-glutamate + phosphate + 3 H2O + H(+) [RHEA:31507]
  L-glutamine + H2O = L-glutamate + NH4(+) [RHEA:15889]
